A KEGG organism pathway
Organism: Pistricoccus aurantiacus (Prokaryotes > Bacteria > other Gammaproteobacteria > Pistricoccus)
The steps and any description are KEGG's general ones. This genome's genes are matched to them by orthology.

Reaction sequence 1:
1) Pyruvate => (S)-2-Acetolactate. (S)-2-Acetolactate + CO2 <=> 2 Pyruvate (R00226, EC 2.2.1.6). Catalysed by acetolactate synthase I/II/III large subunit: FGL86_07005; acetolactate synthase I/III small subunit: ilvN (FGL86_07010).
2) (S)-2-Acetolactate <=> 3-Hydroxy-3-methyl-2-oxobutanoic acid (R05071, EC 1.1.1.86). Catalysed by ketol-acid reductoisomerase: ilvC (FGL86_07020).
3) 3-Hydroxy-3-methyl-2-oxobutanoic acid <=> (R)-2,3-Dihydroxy-3-methylbutanoate. (R)-2,3-Dihydroxy-3-methylbutanoate + NADP+ <=> 3-Hydroxy-3-methyl-2-oxobutanoic acid + NADPH + H+ (R04440, EC 1.1.1.86). Catalysed by ketol-acid reductoisomerase: ilvC.
Alternative to steps 2-3: (S)-2-Acetolactate => (R)-2,3-Dihydroxy-3-methylbutanoate. (R)-2,3-Dihydroxy-3-methylbutanoate + NADP+ <=> (S)-2-Acetolactate + NADPH + H+ (R04439, EC 1.1.1.86). Catalysed by ketol-acid reductoisomerase: ilvC.
4) (R)-2,3-Dihydroxy-3-methylbutanoate => 3-Methyl-2-oxobutanoic acid. (R)-2,3-Dihydroxy-3-methylbutanoate <=> 3-Methyl-2-oxobutanoic acid + H2O (R04441, EC 4.2.1.9). Catalysed by dihydroxy-acid dehydratase: ilvD (FGL86_00490), ilvD (FGL86_08955).
5) 3-Methyl-2-oxobutanoic acid => L-Valine. L-Valine + 2-Oxoglutarate <=> 3-Methyl-2-oxobutanoic acid + L-Glutamate (R01214, EC 2.6.1.42). Catalysed by branched-chain amino acid aminotransferase: FGL86_07440.
6) New starting compound: 2-Oxobutanoate => (S)-2-Aceto-2-hydroxybutanoate. Pyruvate + 2-Oxobutanoate <=> (S)-2-Aceto-2-hydroxybutanoate + CO2 (R08648, EC 2.2.1.6). Catalysed by acetolactate synthase I/II/III large subunit: FGL86_07005; acetolactate synthase I/III small subunit: ilvN.
7) (S)-2-Aceto-2-hydroxybutanoate <=> (R)-3-Hydroxy-3-methyl-2-oxopentanoate (R05069, EC 1.1.1.86). Catalysed by ketol-acid reductoisomerase: ilvC.
8) (R)-3-Hydroxy-3-methyl-2-oxopentanoate <=> (R)-2,3-Dihydroxy-3-methylpentanoate. (R)-2,3-Dihydroxy-3-methylpentanoate + NADP+ <=> (R)-3-Hydroxy-3-methyl-2-oxopentanoate + NADPH + H+ (R05068, EC 1.1.1.86). Catalysed by ketol-acid reductoisomerase: ilvC.
9) (R)-2,3-Dihydroxy-3-methylpentanoate => (S)-3-Methyl-2-oxopentanoic acid. (R)-2,3-Dihydroxy-3-methylpentanoate <=> (S)-3-Methyl-2-oxopentanoic acid + H2O (R05070, EC 4.2.1.9). Catalysed by dihydroxy-acid dehydratase: ilvD.
10) (S)-3-Methyl-2-oxopentanoic acid => L-Isoleucine. L-Isoleucine + 2-Oxoglutarate <=> (S)-3-Methyl-2-oxopentanoic acid + L-Glutamate (R02199, EC 2.6.1.42). Catalysed by branched-chain amino acid aminotransferase: FGL86_07440.

Reaction sequence 2:
1) 3-Methyl-2-oxobutanoic acid + Acetyl-CoA => alpha-Isopropylmalate. alpha-Isopropylmalate + CoA <=> Acetyl-CoA + 3-Methyl-2-oxobutanoic acid + H2O (R01213, EC 2.3.3.13). Catalysed by 2-isopropylmalate synthase: FGL86_01405, leuA (FGL86_16470).
2) alpha-Isopropylmalate <=> (2R,3S)-3-Isopropylmalate. alpha-Isopropylmalate <=> 2-Isopropylmaleate + H2O (R03968, EC 4.2.1.33). Catalysed by 3-isopropylmalate/(R)-2-methylmalate dehydratase large subunit: leuC (FGL86_15610); 3-isopropylmalate/(R)-2-methylmalate dehydratase small subunit: leuD (FGL86_15605). Then: (2R,3S)-3-Isopropylmalate <=> 2-Isopropylmaleate + H2O (R04001, EC 4.2.1.33). Catalysed by 3-isopropylmalate/(R)-2-methylmalate dehydratase large subunit: leuC; 3-isopropylmalate/(R)-2-methylmalate dehydratase small subunit: leuD.
3) (2R,3S)-3-Isopropylmalate => 4-Methyl-2-oxopentanoate. (2R,3S)-3-Isopropylmalate + NAD+ <=> (2S)-2-Isopropyl-3-oxosuccinate + NADH + H+ (R04426, EC 1.1.1.85). Catalysed by 3-isopropylmalate dehydrogenase: leuB (FGL86_15600). Then: 4-Methyl-2-oxopentanoate + CO2 <=> (2S)-2-Isopropyl-3-oxosuccinate (R01652). Non-enzymatic.

Reaction sequence 3 (genes listed for only part of it):
1) Pyruvate => (R)-2-Methylmalate. Reaction R07399. No gene is listed for this step.
2) (R)-2-Methylmalate => 2-Methylmaleate. (R)-2-Methylmalate <=> 2-Methylmaleate + H2O (R03896, EC 4.2.1.35). Catalysed by 3-isopropylmalate/(R)-2-methylmalate dehydratase large subunit: leuC; 3-isopropylmalate/(R)-2-methylmalate dehydratase small subunit: leuD.
3) 2-Methylmaleate => D-erythro-3-Methylmalate. 2-Methylmaleate + H2O <=> D-erythro-3-Methylmalate (R03898, EC 4.2.1.35). Catalysed by 3-isopropylmalate/(R)-2-methylmalate dehydratase large subunit: leuC; 3-isopropylmalate/(R)-2-methylmalate dehydratase small subunit: leuD.
4) D-erythro-3-Methylmalate => 2-Oxobutanoate. 2-Oxobutanoate + CO2 + NADH + H+ <=> D-erythro-3-Methylmalate + NAD+ (R00994, EC 1.1.1.85). Catalysed by 3-isopropylmalate dehydrogenase: leuB.

Further reactions:
L-Threonine => 2-Oxobutanoate. L-Threonine <=> 2-Oxobutanoate + Ammonia (R00996, EC 4.3.1.19). Catalysed by threonine dehydratase: ilvA (FGL86_04380), FGL86_16205, eutB (FGL86_17240).
3-Methyl-2-oxobutanoic acid <=> L-Valine. L-Valine + Pyruvate <=> 3-Methyl-2-oxobutanoic acid + L-Alanine (R01215, EC 2.6.1.66). Catalysed by alanine-synthesizing transaminase: FGL86_10450.
3-Methyl-2-oxobutanoic acid => L-Valine. L-Valine + H2O + NAD+ <=> 3-Methyl-2-oxobutanoic acid + Ammonia + NADH + H+ (R01434, EC 1.4.1.9). Catalysed by leucine dehydrogenase: FGL86_13205.
(S)-3-Methyl-2-oxopentanoic acid => L-Isoleucine. L-Isoleucine + NAD+ + H2O <=> (S)-3-Methyl-2-oxopentanoic acid + Ammonia + NADH + H+ (R02196, EC 1.4.1.9). Catalysed by leucine dehydrogenase: FGL86_13205.
L-Leucine <=> 4-Methyl-2-oxopentanoate. L-Leucine + H2O + NAD+ <=> 4-Methyl-2-oxopentanoate + Ammonia + NADH + H+ (R01088, EC 1.4.1.9). Catalysed by leucine dehydrogenase: FGL86_13205.
L-Leucine <=> 4-Methyl-2-oxopentanoate. L-Leucine + 2-Oxoglutarate <=> 4-Methyl-2-oxopentanoate + L-Glutamate (R01090, EC 2.6.1.42). Catalysed by branched-chain amino acid aminotransferase: FGL86_07440.

Name of this pathway: Valine, leucine and isoleucine biosynthesis - Pistricoccus aurantiacus
KEGG pathway paur00290
Class: Metabolism > Amino acid metabolism

Modules complete in this genome:
Valine/isoleucine biosynthesis, pyruvate => valine / 2-oxobutanoate => isoleucine (M00019)
Isoleucine biosynthesis, threonine => 2-oxobutanoate => isoleucine (M00570)
Leucine biosynthesis, 2-oxoisovalerate => 2-oxoisocaproate (M00432)
